Menaquinone biosynthesis in Gordonia rhizosphera NBRC 16068

Class: Quinol/quinone metabolism. Proteins placed by automatic annotation (unreviewed entries).

Sub-pathway: menaquinol from 1,4-dihydroxy-2-naphthoate
Step 1 of 2: 1,4-dihydroxy-2-naphthoate polyprenyltransferase (EC 2.5.1.74). Genes: menA (GORHZ_121_00140, K6WB80)
  an all-trans-polyprenyl diphosphate + 1,4-dihydroxy-2-naphthoate + H(+) = a 2-demethylmenaquinol + CO2 + diphosphate [RHEA:26478]
Step 2 of 2: demethylmenaquinone methyltransferase (EC 2.1.1.163). Genes: menG (GORHZ_050_00310, K6WRD0)
  a 2-demethylmenaquinol + S-adenosyl-L-methionine = a menaquinol + S-adenosyl-L-homocysteine + H(+) [RHEA:42640]

Not placed at a step:
Member: o-succinylbenzoate synthase (EC 4.2.1.113). Genes: menC (GORHZ_078_00600, K6WTW1)
  (1R,6R)-6-hydroxy-2-succinyl-cyclohexa-2,4-diene-1-carboxylate = 2-succinylbenzoate + H2O [RHEA:10196]
Member: 2-succinyl-5-enolpyruvyl-6-hydroxy-3-cyclohexene-1-carboxylic-acid synthase (EC 2.2.1.9). Genes: menD (GORHZ_050_00260, K6WRC4)
  isochorismate + 2-oxoglutarate + H(+) = 5-enolpyruvoyl-6-hydroxy-2-succinyl-cyclohex-3-ene-1-carboxylate + CO2 [RHEA:25593]
Member: 1,4-dihydroxy-2-naphthoyl-CoA synthase (EC 4.1.3.36). Genes: menB (GORHZ_071_00050, K6V1M6), menB (GORHZ_071_00150, K6V1N3), menB (GORHZ_050_00190, K6WA71), menB (GORHZ_203_00090, K6X2L7)
  2-succinylbenzoyl-CoA + H(+) = 1,4-dihydroxy-2-naphthoyl-CoA + H2O [RHEA:26562]
